Chorismate biosynthesis in Novosphingobium nitrogenifigens DSM 19370

Class: Metabolic intermediate biosynthesis. Proteins placed by automatic annotation (unreviewed entries).

Sub-pathway: chorismate from D-erythrose 4-phosphate and phosphoenolpyruvate
Step 2 of 7: 3-dehydroquinate synthase (EC 4.2.3.4). Genes: aroB (Y88_0634, F1ZA15)
  7-phospho-2-dehydro-3-deoxy-D-arabino-heptonate = 3-dehydroquinate + phosphate [RHEA:21968]
Step 3 of 7: 3-dehydroquinate dehydratase (EC 4.2.1.10). Genes: aroQ (Y88_0847, F1Z9F3)
  3-dehydroquinate = 3-dehydroshikimate + H2O [RHEA:21096]
Step 4 of 7: shikimate dehydrogenase (NADP(+)) (EC 1.1.1.25). Genes: aroE (Y88_2060, F1Z5S6)
  shikimate + NADP(+) = 3-dehydroshikimate + NADPH + H(+) [RHEA:17737]
Step 5 of 7: shikimate kinase (EC 2.7.1.71). Genes: aroK (Y88_0635, F1ZA14)
  shikimate + ATP = 3-phosphoshikimate + ADP + H(+) [RHEA:13121]
Step 6 of 7: 3-phosphoshikimate 1-carboxyvinyltransferase (EC 2.5.1.19). Genes: aroA (Y88_3751, F1ZDB7)
  3-phosphoshikimate + phosphoenolpyruvate = 5-O-(1-carboxyvinyl)-3-phosphoshikimate + phosphate [RHEA:21256]
Step 7 of 7: chorismate synthase (EC 4.2.3.5). Genes: aroC (Y88_1946, F1Z4W9)
  5-O-(1-carboxyvinyl)-3-phosphoshikimate = chorismate + phosphate [RHEA:21020]
